Riboflavin biosynthesis in Martinezella miluonensis

Class: Cofactor biosynthesis. Proteins placed by automatic annotation (unreviewed entries).

Sub-pathway: 2-hydroxy-3-oxobutyl phosphate from D-ribulose 5-phosphate
Step 1 of 1: 3,4-dihydroxy-2-butanone-4-phosphate synthase (EC 4.1.99.12). Genes: ribB (GA0061102_1002145, A0A1C3U8C3), ribB (GA0061102_101097, A0A1C3VA95)
  D-ribulose 5-phosphate = (2S)-2-hydroxy-3-oxobutyl phosphate + formate + H(+) [RHEA:18457]

Sub-pathway: 5-amino-6-(D-ribitylamino)uracil from GTP
Step 2 of 4: diaminohydroxyphosphoribosylaminopyrimidine deaminase (EC 3.5.4.26); 5-amino-6-(5-phosphoribosylamino)uracil reductase (EC 1.1.1.193). Genes: GA0061102_102536 (A0A1C3WA10)
  2,5-diamino-6-hydroxy-4-(5-phosphoribosylamino)-pyrimidine + H2O + H(+) = 5-amino-6-(5-phospho-D-ribosylamino)uracil + NH4(+) [RHEA:21868]
  5-amino-6-(5-phospho-D-ribitylamino)uracil + NADP(+) = 5-amino-6-(5-phospho-D-ribosylamino)uracil + NADPH + H(+) [RHEA:17845]

Sub-pathway: riboflavin from 2-hydroxy-3-oxobutyl phosphate and 5-amino-6-(D-ribitylamino)uracil
Step 1 of 2: 6,7-dimethyl-8-ribityllumazine synthase (EC 2.5.1.78). Genes: ribH (GA0061102_101926, A0A1C3VWU2), ribH (GA0061102_102541, A0A1C3WAP0)
  (2S)-2-hydroxy-3-oxobutyl phosphate + 5-amino-6-(D-ribitylamino)uracil = 6,7-dimethyl-8-(1-D-ribityl)lumazine + phosphate + 2 H2O + H(+) [RHEA:26152]
